# Nucleotide excision repair - Wenzhouxiangella marina
KEGG pathway wma03420
Organism: Wenzhouxiangella marina (Prokaryotes > Bacteria > other Gammaproteobacteria > Wenzhouxiangella)
Genes are placed on KEGG's reference pathway by orthology. The organism may not use every step.
Only part of this genome's gene assignments is listed here.
Class: Genetic Information Processing > Replication and repair

[Genes]
  WM2015_1647: NAD-dependent DNA ligase LigA [K01972; EC 6.5.1.2]
  WM2015_2582: DNA polymerase I [K02335; EC 2.7.7.7]
  WM2015_159: DNA-dependent ATPase I and helicase II [K03657; EC 5.6.2.4]
  WM2015_1965: UvrABC system protein B [K03702]
  WM2015_1503: transcription-repair coupling factor [K03723; EC 5.6.2.4]
